Fatty acid beta-oxidation in Caballeronia arationis

Class: Lipid metabolism. Proteins placed by automatic annotation (unreviewed entries).

Member: long-chain-acyl-CoA dehydrogenase (EC 1.3.8.8); medium-chain acyl-CoA dehydrogenase (EC 1.3.8.7). Genes: SAMN05446927_4729 (A0A7Z7N406)
  a long-chain 2,3-saturated fatty acyl-CoA + oxidized [electron-transfer flavoprotein] + H(+) = a long-chain (2E)-enoyl-CoA + reduced [electron-transfer flavoprotein] [RHEA:17721]
  a medium-chain 2,3-saturated fatty acyl-CoA + oxidized [electron-transfer flavoprotein] + H(+) = a medium-chain (2E)-enoyl-CoA + reduced [electron-transfer flavoprotein] [RHEA:14477]
Member: 3-hydroxyacyl-CoA dehydrogenase (EC 1.1.1.35). Genes: SAMN05446927_5013 (A0A7Z7I9B1), SAMN05446927_6058 (A0A7Z7ICM4), SAMN05446927_7067 (A0A7Z7N6Y7)
  a (3S)-3-hydroxyacyl-CoA + NAD(+) = a 3-oxoacyl-CoA + NADH + H(+) [RHEA:22432]
